PHAs Metabolism in Krasilnikoviella flava DSM 21481
Subsystem of EMBL GEMs Krasilnikoviella flava DSM 21481, a genome-scale metabolic model of Krasilnikoviella flava DSM 21481. It holds 6 reactions and 1 gene.
The model file names no subsystems; reactions are grouped by the subsystem or pathway that their identifiers have in BiGG, VMH, KEGG or MetaCyc, so a group may be only a fragment of its pathway.

1. 3 Hydroxyacyl ACPCoA Transacylase
   (R)-3-Hydroxydodecanoyl-[acyl-carrier protein] + Coenzyme A ⇌ Acyl carrier protein + (R)-3-Hydroxydodecanoyl-CoA  (cytosol)

2. 3 Hydroxyacyl ACPCoA Transacylase
   (R)-3-Hydroxytetradecanoyl-[acyl-carrier protein] + Coenzyme A ⇌ Acyl carrier protein + (R)-3-hydroxytetradecanoyl-coa  (cytosol)

3. 3 Hydroxyacyl ACPCoA Transacylase
   (R)-3-Hydroxyoctanoyl-[acyl-carrier protein] + Coenzyme A ⇌ Acyl carrier protein + (R)-Hydroxyoctanoyl-CoA  (cytosol)

4. 3R  3 Hydroxyacyl CoANADP oxidoreductase, EC 1.1.1.36
   3-Oxooctanoyl-CoA + H+ + Nicotinamide adenine dinucleotide phosphate - reduced ⇌ Nicotinamide adenine dinucleotide phosphate + (R)-Hydroxyoctanoyl-CoA  (cytosol)
   Genes: WP_079575768.1

5. 3R  3 Hydroxyacyl CoANADP oxidoreductase, EC 1.1.1.36
   3-Oxotetradecanoyl-CoA + H+ + Nicotinamide adenine dinucleotide phosphate - reduced ⇌ Nicotinamide adenine dinucleotide phosphate + (R)-3-hydroxytetradecanoyl-coa  (cytosol)
   Genes: WP_079575768.1

6. R  Hydroxyacyl CoANADP oxidoreductase
   3-Oxododecanoyl-CoA + H+ + Nicotinamide adenine dinucleotide phosphate - reduced ⇌ Nicotinamide adenine dinucleotide phosphate + (R)-3-Hydroxydodecanoyl-CoA  (cytosol)
   Genes: WP_079575768.1